Other types of O-glycan biosynthesis - Epinephelus lanceolatus (giant grouper)
KEGG pathway ely00514
Organism: Epinephelus lanceolatus (giant grouper) (Eukaryotes > Animals > Fishes > other Teleostei)
Derived from the reference map by orthology, which does not show that the pathway is active here.
Class: Metabolism > Glycan biosynthesis and metabolism

[Reactions]
- UDP-alpha-D-galactose + Procollagen 5-hydroxy-L-lysine <=> UDP + 5-(D-Galactosyloxy)-L-lysine-procollagen (R03380, EC 2.4.1.50). Catalysed by collagen beta-1,O-galactosyltransferase: colgalt2b (117254438), 117255670, colgalt1a (117268438), cercam (117269374), colgalt2a (117272394); lysyl hydroxylase/galactosyltransferase/glucosyltransferase: plod3 (117245834).
- UDP-glucose + 5-(D-Galactosyloxy)-L-lysine-procollagen <=> UDP + 1,2-D-Glucosyl-5-D-(galactosyloxy)-L-lysine-procollagen (R04491, EC 2.4.1.66). Catalysed by lysyl hydroxylase/galactosyltransferase/glucosyltransferase: plod3.
- UDP-N-acetyl-D-galactosamine + [Protein]-L-serine <=> UDP + Tn antigen (R05907, EC 2.4.1.41). Catalysed by polypeptide N-acetylgalactosaminyltransferase: 117246329, galnt13 (117248085), 117249223, galnt3 (117251384), galnt5 (117251785), galnt9 (117252827), galnt2 (117253794), galnt7 (117255299), galnt6 (117257783), galnt18b (117259322), galnt17 (117260362), 117262255, 117262257, galnt18a (117262578), 117262831, galnt12 (117263787), galnt4 (117263847), 117263999, galnt11 (117264969), galnt1 (117265957), galnt16 (117267251), galnt14 (117270939).
- UDP-D-galactose + Tn antigen <=> UDP + Thomsen-Friedenreich antigen (R05908, EC 2.4.1.122). Catalysed by glycoprotein-N-acetylgalactosamine 3-beta-galactosyltransferase: c1galt1lb (117257023), c1galt1la (117257789), c1galt1a (117263960); C1GALT1-specific chaperone 1: c1galt1c1 (117261255).
- Dolichyl phosphate D-mannose + [Protein]-L-serine <=> Dolichyl phosphate + G13027 (R07620, EC 2.4.1.109). Catalysed by dolichyl-phosphate-mannose-protein mannosyltransferase: pomt1 (117252150), pomt2 (117267516).
- UDP-D-xylose + G13051 <=> UDP + G03532 (R09290, EC 2.4.2.42). Catalysed by UDP-D-xylose:beta-D-glucoside alpha-1,3-D-xylosyltransferase: gxylt1b (117249074), gxylt2 (117256497), gxylt1a (117261865).
- GDP-L-fucose + [Protein]-L-serine <=> GDP + G13052 (R09295, EC 2.4.1.221). Catalysed by peptide-O-fucosyltransferase: pofut2 (117248831), pofut1 (117257738).
- UDP-N-acetyl-D-glucosamine + G13052 <=> UDP + G13053 (R09296, EC 2.4.1.222). Catalysed by fringe: rfng (117247195), 117254949, mfng (117255462), lfng (117268911).
- CMP-N-acetylneuraminate + G13054 <=> CMP + G05914 (R09297, EC 2.4.3.6). Catalysed by N-acetyllactosaminide alpha-2,3-sialyltransferase (sialyltransferase 6): st3gal3b (117271866).
- CMP-N-acetylneuraminate + G13054 <=> CMP + G10982 (R09298, EC 2.4.3.1). Catalysed by beta-galactoside alpha-2,6-sialyltransferase (sialyltransferase 1): st6gal1 (117270352); beta-galactoside alpha-2,6-sialyltransferase (sialyltransferase 2): 117249972.
- UDP-D-galactose + G13053 <=> UDP + G13054 (R09299, EC 2.4.1.-). Catalysed by beta-1,4-galactosyltransferase 1: 117250533, 117250550, 117250570, b4galt1l (117256405), 117264448, 117264493, 117264494, 117265022, 117265080; beta-1,4-galactosyltransferase 2: b4galt2 (117272280); beta-1,4-galactosyltransferase 3: b4galt3 (117258391), 117265781.
- UDP-N-acetyl-D-glucosamine + [Protein]-L-serine <=> UDP + G12573 (R09304, EC 2.4.1.255). Catalysed by protein O-GlcNAc transferase: ogt.1 (117261344); EGF domain-specific O-GlcNAc transferase: eogt (117256414).
- UDP-D-glucose + [Protein]-L-serine <=> UDP + G13051 (R09315, EC 2.4.1.376). Catalysed by EGF-domain serine glucosyl/xylosyltransferase: poglut1 (117249764).
- UDP-D-glucose + G13052 <=> UDP + G10981 (R09316, EC 2.4.1.-). Catalysed by UDP-glucose:O-linked fucose beta-1,3-glucosyltransferase: b3glcta (117259605), b3glctb (117264470).
- UDP-D-xylose + G03532 <=> UDP + G10913 (R12637, EC 2.4.2.62). Catalysed by xylosyl alpha-1,3-xylosyltransferase: xxylt1 (117254288).

[Other genes on the map]
- pofut4 (117260604): peptide-O-fucosyltransferase [K11257; EC 2.4.1.221]
